# Pyruvate metabolism - Ornithinimicrobium pratense
KEGG pathway serw00620
Organism: Ornithinimicrobium pratense (Prokaryotes > Bacteria > Actinomycetota > Ornithinimicrobium)
Derived from the reference map by orthology, which does not show that the pathway is active here.
Class: Metabolism > Carbohydrate metabolism

Pyruvate oxidation, pyruvate => acetyl-CoA (module M00307, complete in this genome)
1) Pyruvate + Thiamin diphosphate => 2-(alpha-Hydroxyethyl)thiamine diphosphate. Pyruvate + Thiamin diphosphate <=> 2-(alpha-Hydroxyethyl)thiamine diphosphate + CO2 (R00014, EC 1.2.4.1). Catalysed by pyruvate dehydrogenase E1 component: aceE (FY030_09130).
2) 2-(alpha-Hydroxyethyl)thiamine diphosphate + Enzyme N6-(lipoyl)lysine <=> [Dihydrolipoyllysine-residue acetyltransferase] S-acetyldihydrolipoyllysine + Thiamin diphosphate (R03270, EC 1.2.4.1). Catalysed by pyruvate dehydrogenase E1 component: aceE.
3) [Dihydrolipoyllysine-residue acetyltransferase] S-acetyldihydrolipoyllysine <=> Acetyl-CoA + Enzyme N6-(dihydrolipoyl)lysine. Acetyl-CoA + Enzyme N6-(dihydrolipoyl)lysine <=> CoA + [Dihydrolipoyllysine-residue acetyltransferase] S-acetyldihydrolipoyllysine (R02569, EC 2.3.1.12). Catalysed by pyruvate dehydrogenase E2 component (dihydrolipoyllysine-residue acetyltransferase): sucB (FY030_05380).
* Alternative to steps 1-3: Pyruvate => Acetyl-CoA. Pyruvate + CoA + NAD+ <=> Acetyl-CoA + CO2 + NADH + H+ (R00209, EC 1.2.1.104). Catalysed by pyruvate dehydrogenase E1 component: aceE; dihydrolipoyl dehydrogenase: lpdA (FY030_05385), lpdA (FY030_13690); pyruvate dehydrogenase E2 component (dihydrolipoyllysine-residue acetyltransferase): sucB. Alternatively: 2 Reduced ferredoxin + Acetyl-CoA + CO2 + 2 H+ <=> 2 Oxidized ferredoxin + Pyruvate + CoA (R01196, EC 1.2.7.11). Catalysed by 2-oxoglutarate/2-oxoacid ferredoxin oxidoreductase subunit beta: FY030_12335.
4) Enzyme N6-(dihydrolipoyl)lysine <=> Enzyme N6-(lipoyl)lysine. Enzyme N6-(dihydrolipoyl)lysine + NAD+ <=> Enzyme N6-(lipoyl)lysine + NADH + H+ (R07618, EC 1.8.1.4). Catalysed by dihydrolipoyl dehydrogenase: lpdA.

Phosphate acetyltransferase-acetate kinase pathway, acetyl-CoA => acetate (module M00579, complete in this genome)
1) Acetyl-CoA <=> Acetyl phosphate. Acetyl-CoA + Orthophosphate <=> CoA + Acetyl phosphate (R00230, EC 2.3.1.8). Catalysed by phosphate acetyltransferase: FY030_07240.
2) Acetyl phosphate <=> Acetate. ATP + Acetate <=> ADP + Acetyl phosphate (R00315, EC 2.7.2.1). Catalysed by acetate kinase: FY030_07235.

CAM (Crassulacean acid metabolism), dark (module M00168, complete in this genome)
1) Phosphoenolpyruvate + CO2 => Oxaloacetate. Orthophosphate + Oxaloacetate <=> H2O + Phosphoenolpyruvate + CO2 (R00345, EC 4.1.1.31). Catalysed by phosphoenolpyruvate carboxylase: FY030_03870, FY030_10205.
2) Oxaloacetate <=> (S)-Malate. (S)-Malate + NAD+ <=> Oxaloacetate + NADH + H+ (R00342, EC 1.1.1.37). Catalysed by malate dehydrogenase: FY030_10785.

Further reactions
* Phosphoenolpyruvate => Pyruvate. ATP + Pyruvate <=> ADP + Phosphoenolpyruvate (R00200, EC 2.7.1.40). Catalysed by pyruvate kinase: pyk (FY030_08610).
* Acetyl phosphate => Acetate. Acetyl phosphate + H2O <=> Acetate + Orthophosphate (R00317, EC 3.6.1.7). Catalysed by acylphosphatase: FY030_09950.
* Acetate <=> Acetyl-CoA. ATP + Acetate + CoA <=> ADP + Acetyl-CoA + Orthophosphate (R00229, EC 6.2.1.13). Catalysed by acetate---CoA ligase (ADP-forming): FY030_15405.
* Acetate <=> Acetyl adenylate. ATP + Acetate <=> Diphosphate + Acetyl adenylate (R00316, EC 6.2.1.1). Catalysed by acetyl-CoA synthetase: FY030_06925, acs (FY030_15280).
* Acetyl adenylate <=> Acetyl-CoA. Acetyl adenylate + CoA <=> AMP + Acetyl-CoA (R00236, EC 6.2.1.1). Catalysed by acetyl-CoA synthetase: FY030_06925, acs.
* Acetyl-CoA => Acetoacetyl-CoA. 2 Acetyl-CoA <=> CoA + Acetoacetyl-CoA (R00238, EC 2.3.1.9). Catalysed by acetyl-CoA C-acetyltransferase: FY030_02615, FY030_03100, FY030_12130.
* Acetyl-CoA => (S)-Malate. (S)-Malate + CoA <=> Acetyl-CoA + H2O + Glyoxylate (R00472, EC 2.3.3.9). Catalysed by malate synthase: aceB (FY030_09485), FY030_09890.
* (S)-Malate <=> Pyruvate. (S)-Malate + NAD+ <=> Pyruvate + CO2 + NADH + H+ (R00214, EC 1.1.1.38). Catalysed by malate dehydrogenase (oxaloacetate-decarboxylating): FY030_10170.
* Acetyl-CoA => Malonyl-CoA. ATP + Acetyl-CoA + HCO3- <=> ADP + Orthophosphate + Malonyl-CoA (R00742, EC 6.4.1.2). Catalysed by acetyl-CoA/propionyl-CoA/long-chain acyl-CoA carboxylase, biotin carboxylase, biotin carboxyl carrier protein: FY030_10630.
* (R)-Lactate => Pyruvate. (R)-Lactate + Acceptor <=> Pyruvate + Reduced acceptor (R00297, EC 1.1.99.6). Catalysed by D-lactate dehydrogenase: FY030_03430.
* Phosphoenolpyruvate => Pyruvate. Nucleoside triphosphate + Pyruvate <=> NDP + Phosphoenolpyruvate (R02320, EC 2.7.1.40). Catalysed by pyruvate kinase: pyk.
* Oxaloacetate <=> Phosphoenolpyruvate. GTP + Oxaloacetate <=> GDP + Phosphoenolpyruvate + CO2 (R00431, EC 4.1.1.32). Catalysed by phosphoenolpyruvate carboxykinase (GTP): FY030_13900.
* Oxaloacetate <=> Phosphoenolpyruvate. ITP + Oxaloacetate <=> IDP + Phosphoenolpyruvate + CO2 (R00726, EC 4.1.1.32). Catalysed by phosphoenolpyruvate carboxykinase (GTP): FY030_13900.
* (S)-Malate <=> Fumarate. (S)-Malate <=> Fumarate + H2O (R01082, EC 4.2.1.2). Catalysed by fumarate hydratase, class II: fumC (FY030_09425).
* (S)-Lactate => Pyruvate. (S)-Lactate + 2 Ferricytochrome c <=> Pyruvate + 2 Ferrocytochrome c + 2 H+ (R00196, EC 1.1.2.3). Catalysed by L-lactate dehydrogenase (cytochrome): FY030_07105.
* (S)-Lactate <=> Pyruvate. (S)-Lactate + NAD+ <=> Pyruvate + NADH + H+ (R00703, EC 1.1.1.27). Catalysed by L-lactate dehydrogenase: FY030_05240.
* Acetaldehyde <=> Acetate. Acetaldehyde + NAD+ + H2O <=> Acetate + NADH + H+ (R00710, EC 1.2.1.3). Catalysed by aldehyde dehydrogenase (NAD+): FY030_06990.
* Ethanol <=> Acetaldehyde. Ethanol + NAD+ <=> Acetaldehyde + NADH + H+ (R00754, EC 1.1.1.1). Catalysed by alcohol dehydrogenase, propanol-preferring: FY030_04600.
* (R)-S-Lactoylglutathione => (R)-Lactate. (R)-S-Lactoylglutathione + H2O <=> Glutathione + (R)-Lactate (R01736, EC 3.1.2.6). Catalysed by hydroxyacylglutathione hydrolase: FY030_07410.

Compounds on the reference map, across all species
Pyruvate; Acetyl-CoA; Acetate; Oxaloacetate; Succinate; Formate; Thiamin diphosphate; Phosphoenolpyruvate; Malonyl-CoA; Acetaldehyde; Fumarate; (S)-Malate; (S)-Lactate; Acetyl phosphate; (R)-Lactate; Acetoacetyl-CoA; (S)-Lactaldehyde; Ethanol; Methylglyoxal; (R)-Lactaldehyde; (R)-2-Hydroxybutane-1,2,4-tricarboxylate; (R)-2-Ethylmalate; alpha-Isopropylmalate; Acetylenedicarboxylate; (R)-S-Lactoylglutathione; 2-Hydroxyethylenedicarboxylate; 2-(alpha-Hydroxyethyl)thiamine diphosphate; Acetyl adenylate; 2-Propylmalate; Enzyme N6-(lipoyl)lysine; Enzyme N6-(dihydrolipoyl)lysine; [Dihydrolipoyllysine-residue acetyltransferase] S-acetyldihydrolipoyllysine

Modules complete in this genome
* Phosphate acetyltransferase-acetate kinase pathway, acetyl-CoA => acetate (M00579)
* CAM (Crassulacean acid metabolism), dark (M00168)
* Pyruvate oxidation, pyruvate => acetyl-CoA (M00307)

Related pathways
* Glycolysis / Gluconeogenesis; Citrate cycle (TCA cycle); Fatty acid biosynthesis; Alanine, aspartate and glutamate metabolism; Glycine, serine and threonine metabolism; Valine, leucine and isoleucine biosynthesis; Lysine biosynthesis; Glyoxylate and dicarboxylate metabolism; Propanoate metabolism; Butanoate metabolism; Nicotinate and nicotinamide metabolism
